Organism: Homo sapiens
Evidence: text mining, prediction, high-throughput screens or automatic expansion of pathway diagrams; not curated as such by hand

Text-mined or predicted regulation:
EGF (Pro-epidermal growth factor) acts on [this gene product] [BEL-Large-Corpus; PMID 17081983]
E2F4 (Transcription factor E2F4) regulates transcription of [this gene product] [ENCODE-proximal, HTRIdb, PAZAR, DoRothEA confidence D; PMID 17531812]
Transcription factors without a cited paper, each regulates transcription of [this gene product]: ATF2, ETV1, ETV4, GABPA, SRF, TBP, TGIF2, ZBTB11, ZNF274 [ReMap, DoRothEA confidence D]; CEBPA, EGR1, ESR1, ETS1, FOXA1, HNF4A, STAT1, TFAP2C, ZNF263 [PAZAR, DoRothEA confidence D]; CTCF [ENCODE-proximal, PAZAR, DoRothEA confidence D]; E2F1, ZBTB33 [ENCODE-proximal]; FOXP1 [JASPAR, PAZAR, DoRothEA confidence C]; GATA3 [HOCOMOCO, PAZAR, DoRothEA confidence C]; MXI1, TFDP1 [ARACNe-GTEx, ReMap, DoRothEA confidence C]; SETDB1 [ENCODE-proximal, ReMap, DoRothEA confidence D]
Phosphorylation at Thr222 by EGF [BEL-Large-Corpus; PMID 17081983]
Phosphorylation at Thr225 by EGF [BEL-Large-Corpus; PMID 17081983]

Target: GORASP2
Identifier: Q9H8Y8
Protein name: Golgi reassembly-stacking protein 2